Calhm4
Organism: Mus musculus (translated from human by orthology)
Identifier: Q8CE93
Protein name: Calcium homeostasis modulator protein 4

Regulation collected from pathway and interaction resources:
Ar (Androgen receptor) regulates transcription of Calhm4 [HTRIdb; PMID 20610535]